L-methionine biosynthesis via de novo pathway in Spirilliplanes yamanashiensis

Class: Amino-acid biosynthesis. Proteins placed by automatic annotation (unreviewed entries).

Sub-pathway: L-homoserine from L-aspartate
Step 1 of 3: aspartate kinase (EC 2.7.2.4). Genes: ask (Sya03_16600, A0A8J4DIL6)
  L-aspartate + ATP = 4-phospho-L-aspartate + ADP [RHEA:23776]
Step 2 of 3: aspartate-semialdehyde dehydrogenase (EC 1.2.1.11). Genes: asd_1 (Sya03_16590, A0A8J4DHP1), asd_2 (Sya03_56060, A0A8J4DMJ1)
  L-aspartate 4-semialdehyde + phosphate + NADP(+) = 4-phospho-L-aspartate + NADPH + H(+) [RHEA:24284]
Step 3 of 3: homoserine dehydrogenase (EC 1.1.1.3). Genes: thrA (Sya03_05840, A0A8J3Y4E1)
  L-homoserine + NAD(+) = L-aspartate 4-semialdehyde + NADH + H(+) [RHEA:15757]
  L-homoserine + NADP(+) = L-aspartate 4-semialdehyde + NADPH + H(+) [RHEA:15761]

Sub-pathway: L-methionine from L-homocysteine (MetH route)
Step 1 of 1: methionine synthase (EC 2.1.1.13). Genes: metH (Sya03_39710, A0A8J4DKU8)
  (6S)-5-methyl-5,6,7,8-tetrahydrofolate + L-homocysteine = (6S)-5,6,7,8-tetrahydrofolate + L-methionine [RHEA:11172]
